Organism: Caldilinea aerophila DSM 14535 = NBRC 104270. Proteins placed by automatic annotation (unreviewed entries).

Member: phosphatidylglycerol--prolipoprotein diacylglyceryl transferase (EC 2.5.1.145). Genes: lgt (CLDAP_05400, I0HZZ2)
  L-cysteinyl-[prolipoprotein] + a 1,2-diacyl-sn-glycero-3-phospho-(1'-sn-glycerol) = an S-1,2-diacyl-sn-glyceryl-L-cysteinyl-[prolipoprotein] + sn-glycerol 1-phosphate + H(+) [RHEA:56712]

Pathway: lipoprotein biosynthesis (diacylglyceryl transfer) (protein modification) in Caldilinea aerophila DSM 14535 = NBRC 104270.
